EMBL GEMs Alkalibacillus haloalkaliphilus C5, a genome-scale metabolic model of Alkalibacillus haloalkaliphilus C5: subsystems with one or two reactions
The model file names no subsystems; reactions are grouped by the subsystem or pathway that their identifiers have in BiGG, VMH, KEGG or MetaCyc, so a group may be only a fragment of its pathway.

1. Dehydrogluconokinase, EC 2.7.1.13
   ATP + 2 H+ + 2-Dehydro-D-gluconate → ADP + 6-Phospho-2-dehydro-D-gluconate  (cytosol)
2. Phosphogluconate 2 dehydrogenase, EC 1.1.1.43
   NADPH + 6-Phospho-2-dehydro-D-gluconate ⇌ 6-Phospho-D-gluconate + 2 H+ + NADP+  (cytosol)
   Genes: WP_017186766.1
Subsystem: Glycolysis

1. 2 succinyl 6 hydroxy 2 4 cyclohexadiene 1 carboxylate synthase, EC 2.2.1.9, 2.5.1.64, 4.1.1.71
   2-Oxoglutarate + H+ + Isochorismate → 2-Succinyl-6-hydroxy-2,4-cyclohexadiene-1-carboxylate + CO2 + Pyruvate  (cytosol)
   Genes: WP_017187025.1
Subsystem: Ubiquinone and other terpenoid-quinone biosynthesis

1. 3-oxoadipyl-CoA thiolase, EC 2.3.1.174
   CoA + 3-Oxoadipyl-CoA → Acetyl-CoA + Succinyl-CoA  (cytosol)
   Genes: WP_017185012.1 or WP_017185607.1
Subsystem: Benzoate degradation

1. 4-Aminobutyraldehyde:NAD+ oxidoreductase, EC 1.2.1.3
   4-Aminobutanal + H2O + NADP+ → 4-Aminobutanoate + 2 H+ + NADPH  (cytosol)
   Genes: WP_017185056.1
Subsystem: Urea cycle and metabolism of amino groups

1. [acyl-carrier-protein] phosphodiesterase, EC 3.1.4.14
   Acyl carrier protein + H2O → Apoprotein + H+ + Pantetheine 4'-phosphate  (cytosol)
   Genes: WP_017187268.1
Subsystem: Vitamins & Cofactor Biosynthesis

1. Acyl Carrier Protein Synthase, EC 3.6.1.-
   CoA + H2O → 2 H+ + Pantetheine 4'-phosphate + Adenosine 3',5'-bisphosphate  (cytosol)
   Genes: WP_017187167.1
2. Phosphopantothenate-cysteine ligase, EC 6.3.2.5
   D-4'-Phosphopantothenate + CTP + L-Cysteine → N-((R)-4-Phosphopantothenoyl)-L-cysteine + CDP + H+ + Phosphate  (cytosol)
   Genes: WP_017186425.1
Subsystem: Vitamins and Cofactor Biosynthesis

1. Acetyl-CoA synthetase, EC 6.2.1.1
   Acetate + ATP + CoA → Acetyl-CoA + AMP + Diphosphate  (cytosol)
   Genes: WP_017185085.1 or WP_017186969.1 or (WP_017185085.1 and WP_017186285.1)
2. D-lactate dehydrogenase, EC 1.1.1.28
   D-Lactate + NAD+ ⇌ H+ + NADH + Pyruvate  (cytosol)
Subsystem: Pyruvate metabolism

1. Adenylate kinase (d form)
   DAMP + DATP ⇌ 2 DADP  (cytosol)
   Genes: WP_017185221.1
2. Sulfate adenylyltransferase, EC 2.7.7.4
   ATP + H+ + Sulfate → Adenosine 5'-phosphosulfate + Diphosphate  (cytosol)
   Genes: WP_017186830.1
Subsystem: Nucleotides

1. 4 amino 5 hydroxymethyl 2 methylpyrimidine synthetase
   5-amino-1-(5-phospho-D-ribosyl)imidazole + H2O → 4-Amino-5-hydroxymethyl-2-methylpyrimidine + Glycolaldehyde + 0.5 O2 + Phosphate  (cytosol)
Subsystem: Coenzymes and prosthetic groups

1. Phosphoribosylaminoimidazole carboxylase  ATP dependent
   5-amino-1-(5-phospho-D-ribosyl)imidazole + ATP + CO2 + H2O → 5-amino-1-(5-phospho-D-ribosyl)imidazole-4-carboxylate + ADP + 2 H+ + Phosphate  (cytosol)
Subsystem: Purine metabolism (De novo)

1. Pyruvate dehydrogenase (dihydrolipoamide dehydrogenase) reversible, EC 1.8.1.4
   NAD+ + Dihydrolipoamide → H+ + NADH + Lipoamide  (cytosol)
   Genes: WP_017185885.1 or WP_017187093.1
2. Oxoglutarate dehydrogenase (lipoamide), EC 1.2.4.2
   2-Oxoglutarate + H+ + Lipoamide ⇌ CO2 + S Succinyldihydrolipoamide  (cytosol)
Subsystem: TCA cycle

1. D-alanine transaminase, EC 2.6.1.21
   2-Oxoglutarate + D-Alanine ⇌ D-Glutamate + Pyruvate  (cytosol)
   Genes: WP_017185444.1
Subsystem: Stickland Reaction

1. Alcohol dehydrogenase  glycerol  NADP, EC 1.1.1.72
   D-Glyceraldehyde + H+ + NADPH → Glycerol + NADP+  (cytosol)
   Genes: WP_017187846.1
2. D-Glyceraldehyde dehydrogenase, EC 1.2.1.3
   D-Glyceraldehyde + H2O + NAD+ → (R)-Glycerate + 2 H+ + NADH  (cytosol)
   Genes: WP_017185056.1 or WP_017185605.1 or WP_017185660.1
Subsystem: Glycerolipid metabolism

1. Aldehyde dehydrogenase  formaldehyde  NAD, EC 1.2.1.46
   Formaldehyde + H2O + NAD+ → Formate + 2 H+ + NADH  (cytosol)
   Genes: WP_017185605.1 or WP_017185660.1
Subsystem: Redox Metabolism

1. Amylose hydrolysis by alpha-1,4-amylase
   199 H2O + Amylose (n=300 repeat units, alpha-1,4-glc) → 100 D-Glucose + 100 Maltose  (extracellular space)
   Genes: WP_017185451.1
Subsystem: Starch metabolism

1. Anthranilate synthase 2, EC 4.1.3.27
   Chorismate + Ammonium → Anthranilate + H+ + H2O + Pyruvate  (cytosol)
   Genes: WP_017185747.1 and WP_029424987.1
Subsystem: Phenylalanine, tyrosine and tryptophan biosynthesis

1. L-arginine transport via ABC system, EC 3.6.3.21
   ATP [cytosol] + H2O [cytosol] + L-Arginine [extracellular space] → ADP [cytosol] + L-Arginine [cytosol] + H+ [cytosol] + Phosphate [cytosol]
   Genes: WP_017186280.1 and WP_017186281.1 and WP_017186282.1
Subsystem: ATP-driven transport

1. Arginine/ornithine antiporter
   Ornithine [cytosol] + L-Arginine [extracellular space] ⇌ L-Arginine [cytosol] + Ornithine [extracellular space]
Subsystem: ARG transport

1. Betaine-aldehyde dehydrogenase, EC 1.2.1.8
   Betaine aldehyde + H2O + NADP+ → Glycine betaine + 2 H+ + NADPH  (cytosol)
   Genes: WP_017185605.1 or WP_017186409.1
2. CHOLINE-SULFATASE-RXN, EC 3.1.6.6
   H2O + Choline sulfate → Choline + H+ + Sulfate  (cytosol)
   Genes: WP_017185961.1
Subsystem: Alternate Carbon and Nitrogen source, Amines and Polyamines Metabolism

1. Catechol 2 3 dioxygenase, EC 1.13.11.2
   O2 + Catechol → 2-Hydroxymuconate semialdehyde  (cytosol)
   Genes: WP_017185781.1
2. 2 hydroxymuconic semi aldehyde, EC 3.7.1.9
   H2O + 2-Hydroxymuconate semialdehyde → Formate + 2 H+ + 2-Oxopent-4-enoate  (cytosol)
   Genes: WP_017185942.1
Subsystem: Aromatic Compounds Degradation, Toluene Pathway

1. Choline dehydrogenase, EC 1.1.1.1
   Choline + NAD+ → Betaine aldehyde + H+ + NADH  (cytosol)
   Genes: WP_017186410.1
2. D amino acid oxidase, EC 1.4.3.3
   D-Alanine + H2O + O2 → Hydrogen peroxide + Ammonium + Pyruvate  (cytosol)
   Genes: WP_017186359.1
Subsystem: Other Amino Acid Metabolism

1. Dihydroneopterin aldolase
   Dihydroneopterin → Glycolaldehyde + 2 Amino 4 hydroxy 6 hydroxymethyl 7 8 dihydropteridine  (cytosol)
   Genes: WP_017187042.1
Subsystem: Folate biosynthesis

1. GTP cyclohydrolase II
   GTP + 3 H2O → Formate + 2 H+ + Diphosphate + 2 5 Diamino 6 hydroxy 4 5 phosphoribosylamino pyrimidine  (cytosol)
   Genes: WP_017187127.1 or WP_017187732.1
2. Diaminohydroxyphosphoribosylaminopyrimidine deaminase
   H+ + H2O + 2 5 Diamino 6 hydroxy 4 5 phosphoribosylamino pyrimidine → 5-Amino-6-(5'-phosphoribosylamino)uracil + Ammonium  (cytosol)
   Genes: WP_017187125.1
Subsystem: Riboflavin metabolism

1. 6,7-dihydropteridine reductase, EC 1.5.1.34
   H+ + NADH + 6,7-Dihydrobiopterin → NAD+ + Tetrahydrobiopterin  (cytosol)
Subsystem: Tetrahydrobiopterin

1. Decaprenyl synthase, EC 2.5.1.91
   Farnesyl diphosphate + 7 Isopentenyl diphosphate → 7 Diphosphate + All trans Decaprenyl diphosphate  (cytosol)
2. Undecaprenyl-diphosphate synthase
   Isopentenyl diphosphate + All trans Decaprenyl diphosphate → Diphosphate + Undecaprenyl diphosphate  (cytosol)
   Genes: WP_017185273.1
Subsystem: Polyprenyl Metabolism

1. Quinon:iron(III) oxidoreductase
   2 Fe3+ [extracellular space] + Ubiquinol [cytosol] → 2 Fe2+ [extracellular space] + 2 H+ [extracellular space] + Ubiquinone [cytosol]
Subsystem: Energy Metabolism

1. Glycine cleavage complex, EC 2.1.2.10
   5,6,7,8-Tetrahydrofolate + S Aminomethyldihydrolipoylprotein → 5,10-Methylenetetrahydrofolate + Ammonium + Dihydrolipolprotein  (cytosol)
   Genes: WP_017186705.1
Subsystem: One carbon pool by folate

1. Beta-glucuronidase (tryptophanyl)
   H2O + Tryptophanyl-beta-D-glucuronide → D-Glucuronate + H+ + L-Tryptophan  (cytosol)
2. Glucuronosyltransferase (tryptophanyl)
   L-Tryptophan + UDP-D-glucuronate ⇌ UDP + Tryptophanyl-beta-D-glucuronide  (cytosol)
Subsystem: Galactose metabolism

1. Glutamine synthetase, EC 6.3.1.2
   ATP + L-Glutamate + Ammonium → ADP + L-Glutamine + H+ + Phosphate  (cytosol)
   Genes: WP_017187051.1
2. Glutamate synthase (NADPH), EC 1.4.1.13
   2-Oxoglutarate + L-Glutamine + H+ + NADPH → 2 L-Glutamate + NADP+  (cytosol)
   Genes: WP_017186846.1 and WP_017186847.1
Subsystem: Glutamate metabolism

1. Glycogen hydrolysis by samylases
   1124 H2O + Glycogen (n=1500 repeat units) (glc alpha 1,4/6 glc) → 750 D-Glucose + 375 Maltose  (extracellular space)
   Genes: WP_017185451.1
Subsystem: Glycogen Metabolism

1. Glyoxalase I; Ni-dependent, EC 4.4.1.5
   (R)-S-Lactoylglutathione ⇌ Reduced glutathione + Methylglyoxal  (cytosol)
   Genes: WP_017186968.1
Subsystem: Calvin cycle/Pentose phosphate pathway

1. Glutathione peridoxase, EC 1.11.1.9
   2 Reduced glutathione + Hydrogen peroxide → Oxidized glutathione + 2 H2O  (cytosol)
   Genes: WP_017186819.1
Subsystem: Glutathione metabolism

1. Hydroxymethylglutaryl-CoA lyase, EC 4.1.3.4
   Hydroxymethylglutaryl CoA → Acetoacetate + Acetyl-CoA  (cytosol)
   Genes: WP_017186975.1
Subsystem: Terpenoid backbone biosynthesis

1. 3-(3-hydroxyphenyl)propionate transport via proton symport, reversible
   3-(3-hydroxy-phenyl)propionate [extracellular space] + H+ [extracellular space] ⇌ 3-(3-hydroxy-phenyl)propionate [cytosol] + H+ [cytosol]
   Genes: WP_017185768.1
Subsystem: Putative Transporters

1. Isobutyryl-CoA mutase, EC 5.4.99.13
   Butanoyl-CoA ⇌ Isobutyryl-CoA  (cytosol)
   Genes: WP_017186795.1 and WP_029425176.1
2. Inositol 2-dehydrogenase, EC 1.1.1.18
   Myo-Inositol + NAD+ → H+ + NADH + 2-Inosose  (cytosol)
   Genes: WP_017186724.1
Subsystem: Central Metabolism

1. Isocitrate transport inout via proton symport
   H+ [extracellular space] + Isocitrate [extracellular space] ⇌ H+ [cytosol] + Isocitrate [cytosol]
Subsystem: ICIT transport

1. Potassium transport out via proton antiport
   Potassium [cytosol] + H+ [extracellular space] → H+ [cytosol] + Potassium [extracellular space]
   Genes: WP_017185296.1 or WP_017185297.1 or WP_017185299.1 or WP_017185300.1 or WP_017187162.1
Subsystem: Channel-type facilitator

1. Alpha glucosidase, EC 3.2.1.20
   H2O + Maltose → 2 D-Glucose  (cytosol)
   Genes: WP_017185032.1 or WP_017185038.1
2. Maltose phosphorylase, EC 2.4.1.8
   Maltose + Phosphate → D-Glucose + Beta D Glucose 1 phosphate  (cytosol)
   Genes: WP_017185962.1
Subsystem: Starch and sucrose metabolism

1. Methylmalonate-semialdehyde dehydrogenase (propanol), EC 1.2.1.87
   CoA + NAD+ + Propanal ⇌ H+ + NADH + Propanoyl-CoA  (cytosol)
Subsystem: 1 2 Propanediol Catabolism

1. Nicotinate-mononucleotide adenylyltransferase, EC 6.3.5.1
   ATP + Deamino-NAD+ + L-Glutamine + H2O → AMP + L-Glutamate + H+ + NAD+ + Diphosphate  (cytosol)
   Genes: WP_017185550.1
2. Purine nucleoside phosphorylase, EC 2.4.2.1
   Phosphate + N Ribosylnicotinamide C11H15N2O5 ⇌ H+ + Nicotinamide + Alpha-D-Ribose 1-phosphate  (cytosol)
   Genes: WP_017184975.1 or WP_017187123.1
Subsystem: NAD Metabolism

1. NAPRTase, EC 2.4.2.11
   H+ + Nicotinate + 5-Phospho-alpha-D-ribose 1-diphosphate → Nicotinate D-ribonucleotide + Diphosphate  (cytosol)
   Genes: WP_017185900.1
Subsystem: Nicotinate and nicotinamide metabolism

1. Ammomnium proton dissociation
   H+ + Ammonia ⇌ Ammonium  (cytosol)
   Genes: none (spontaneous)
Subsystem: Other

1. Nucleoside-triphosphatase (ATP), EC 3.6.4.9
   ATP + H2O → ADP + H+ + Phosphate  (cytosol)
   Genes: WP_017186141.1 or WP_017186420.1 or WP_017187037.1
2. ATP maintenance requirement, EC 3.6.1.15, 3.6.1.3, 3.6.1.5
   ATP + H2O → ADP + H+ + Phosphate  (cytosol)
   Genes: none (spontaneous)
Subsystem: Biomass and maintenance functions

1. L-Phenylalanine,tetrahydrobiopterin:oxygen oxidoreductase (4-hydroxylating) Phenylalanine, tyrosine and tryptophan biosynthesis EC:1.14.16.1
   O2 + L-Phenylalanine + Tetrahydrobiopterin → H2O + L-Tyrosine + 6,7-Dihydrobiopterin  (cytosol)
   Genes: WP_017186593.1
Subsystem: Homogentisate Pathway

1. D sorbitol dehydrogenase  D fructose producing, EC 1.1.1.15
   NAD+ + D-Sorbitol → D-Fructose + H+ + NADH  (cytosol)
   Genes: WP_017185703.1
Subsystem: Fructose and mannose metabolism

1. D sorbitol transport in via proton symport
   H+ [extracellular space] + D-Sorbitol [extracellular space] → H+ [cytosol] + D-Sorbitol [cytosol]
Subsystem: Secondary transporters

1. Succinyl-coA reductase (NADPH), EC 1.2.1.76
   H+ + NADPH + Succinyl-CoA ⇌ CoA + NADP+ + Succinic semialdehyde  (cytosol)
   Genes: WP_017185777.1
Subsystem: Oxidoreduction of electron transfer metabolites

1. Succinate transport via ABC system
   ATP [cytosol] + H2O [cytosol] + Succinate [extracellular space] → ADP [cytosol] + H+ [cytosol] + Phosphate [cytosol] + Succinate [cytosol]
   Genes: WP_017186161.1
Subsystem: SUCC transport

1. Sucrose transport in via ABC transport
   ATP [cytosol] + H2O [cytosol] + Sucrose [extracellular space] → ADP [cytosol] + H+ [cytosol] + Phosphate [cytosol] + Sucrose [cytosol]
Subsystem: SUC transport

1. Hydrogen peroxide reductase (thioredoxin), EC 1.11.1.16
   Hydrogen peroxide + Reduced thioredoxin → 2 H2O + Oxidized thioredoxin  (cytosol)
   Genes: WP_017185860.1 and WP_017186494.1
Subsystem: Cofactor and Prosthetic Group Metabolism

1. Tryptophan transaminase, EC 2.6.1.27
   2-Oxoglutarate + L-Tryptophan ⇌ L-Glutamate + Indolepyruvate  (cytosol)
   Genes: WP_017186965.1
Subsystem: Tryptophan metabolism

1. UDP-N-acetyl-D-glucosamine 2-epimerase (Hydrolysis), EC 5.1.3.7
   H2O + UDP-N-acetyl-D-glucosamine → N-Acetyl-D-mannosamine + H+ + UDP  (cytosol)
   Genes: WP_083834319.1
Subsystem: Aminosugar metabolism